A KEGG organism pathway
Organism: Acetobacterium woodii (Prokaryotes > Bacteria > Clostridia > Acetobacterium)
Genes are placed on KEGG's reference pathway by orthology. The organism may not use every step.

## Reaction sequence 1
Step 1: Phosphoenolpyruvate + D-Erythrose 4-phosphate => 2-Dehydro-3-deoxy-D-arabino-heptonate 7-phosphate. Phosphoenolpyruvate + D-Erythrose 4-phosphate + H2O <=> 2-Dehydro-3-deoxy-D-arabino-heptonate 7-phosphate + Orthophosphate (R01826, EC 2.5.1.54). Catalysed by 3-deoxy-7-phosphoheptulonate synthase: aroH (Awo_c07340); 3-deoxy-7-phosphoheptulonate synthase: aroF (Awo_c06000).
Step 2: 2-Dehydro-3-deoxy-D-arabino-heptonate 7-phosphate => 3-Dehydroquinate. 2-Dehydro-3-deoxy-D-arabino-heptonate 7-phosphate <=> 3-Dehydroquinate + Orthophosphate (R03083, EC 4.2.3.4). Catalysed by 3-dehydroquinate synthase: aroB (Awo_c26210).
Step 3: 3-Dehydroquinate <=> 3-Dehydroshikimate. 3-Dehydroquinate <=> 3-Dehydroshikimate + H2O (R03084, EC 4.2.1.10). Catalysed by 3-dehydroquinate dehydratase I: aroD (Awo_c28820).
Step 4: 3-Dehydroshikimate <=> Shikimate. Shikimate + NADP+ <=> 3-Dehydroshikimate + NADPH + H+ (R02413, EC 1.1.1.25). Catalysed by shikimate dehydrogenase: aroE (Awo_c27450).
Step 5: Shikimate => Shikimate 3-phosphate. ATP + Shikimate <=> ADP + Shikimate 3-phosphate (R02412, EC 2.7.1.71). Catalysed by shikimate kinase: aroK (Awo_c27440).
Step 6: Shikimate 3-phosphate <=> 5-O-(1-Carboxyvinyl)-3-phosphoshikimate. Phosphoenolpyruvate + Shikimate 3-phosphate <=> Orthophosphate + 5-O-(1-Carboxyvinyl)-3-phosphoshikimate (R03460, EC 2.5.1.19). Catalysed by 3-phosphoshikimate 1-carboxyvinyltransferase: aroA (Awo_c26200).
Step 7: 5-O-(1-Carboxyvinyl)-3-phosphoshikimate => Chorismate. 5-O-(1-Carboxyvinyl)-3-phosphoshikimate <=> Chorismate + Orthophosphate (R01714, EC 4.2.3.5). Catalysed by chorismate synthase: aroC (Awo_c26190).

## Reaction sequence 2
Step 1: Chorismate => Anthranilate. Chorismate + Ammonia <=> Anthranilate + Pyruvate + H2O (R00985, EC 4.1.3.27). Catalysed by anthranilate synthase component I: trpE (Awo_c20400); anthranilate synthase component II: trpG (Awo_c20390). Alternatively: Chorismate + L-Glutamine <=> Anthranilate + Pyruvate + L-Glutamate (R00986, EC 4.1.3.27). Catalysed by anthranilate synthase component I: trpE; anthranilate synthase component II: trpG.
Step 2: Anthranilate <=> N-(5-Phospho-D-ribosyl)anthranilate. N-(5-Phospho-D-ribosyl)anthranilate + Diphosphate <=> Anthranilate + 5-Phospho-alpha-D-ribose 1-diphosphate (R01073, EC 2.4.2.18). Catalysed by anthranilate phosphoribosyltransferase: trpD (Awo_c20380).
Step 3: N-(5-Phospho-D-ribosyl)anthranilate <=> 1-(2-Carboxyphenylamino)-1-deoxy-D-ribulose 5-phosphate (R03509, EC 5.3.1.24). Catalysed by phosphoribosylanthranilate isomerase: trpF (Awo_c20360).
Step 4: 1-(2-Carboxyphenylamino)-1-deoxy-D-ribulose 5-phosphate <=> Indoleglycerol phosphate. 1-(2-Carboxyphenylamino)-1-deoxy-D-ribulose 5-phosphate <=> Indoleglycerol phosphate + CO2 + H2O (R03508, EC 4.1.1.48). Catalysed by indole-3-glycerol phosphate synthase: trpC (Awo_c20370).
Step 5: Indoleglycerol phosphate <=> L-Tryptophan. L-Serine + Indoleglycerol phosphate <=> L-Tryptophan + D-Glyceraldehyde 3-phosphate + H2O (R02722, EC 4.2.1.20). Catalysed by tryptophan synthase alpha chain: trpA (Awo_c20340); tryptophan synthase beta chain: trpB2 (Awo_c20350); tryptophan synthase beta chain: trpB1 (Awo_c07630).

## Reaction sequence 3
Step 1: Chorismate <=> Prephenate (R01715, EC 5.4.99.5). Catalysed by chorismate mutase: pheA2 (Awo_c26180); chorismate mutase: pheB (Awo_c02780); chorismate mutase / prephenate dehydratase: pheA1 (Awo_c08570).
Step 2: Prephenate => Phenylpyruvate. Prephenate <=> Phenylpyruvate + H2O + CO2 (R01373, EC 4.2.1.51). Catalysed by chorismate mutase / prephenate dehydratase: pheA1.
Step 3: Phenylpyruvate <=> L-Phenylalanine. L-Phenylalanine + 2-Oxoglutarate <=> Phenylpyruvate + L-Glutamate (R00694, EC 2.6.1.1, 2.6.1.9). Catalysed by aspartate aminotransferase: aspB1 (Awo_c08010); histidinol-phosphate aminotransferase: hisC (Awo_c22220).

## Reaction sequence 4
Step 1: Chorismate <=> Prephenate. Reaction R01715 (pheA2, pheB, pheA1), as in step 1 of reaction sequence 3.
Step 2: Prephenate <=> 3-(4-Hydroxyphenyl)pyruvate. Prephenate + NAD+ <=> 3-(4-Hydroxyphenyl)pyruvate + CO2 + NADH + H+ (R01728, EC 1.3.1.12). Catalysed by prephenate dehydrogenase: tyrA (Awo_c06010).
Step 3: 3-(4-Hydroxyphenyl)pyruvate <=> L-Tyrosine. L-Tyrosine + 2-Oxoglutarate <=> 3-(4-Hydroxyphenyl)pyruvate + L-Glutamate (R00734, EC 2.6.1.1, 2.6.1.9). Catalysed by aspartate aminotransferase: aspB1; histidinol-phosphate aminotransferase: hisC.

## Further reactions
* L-Arogenate => L-Phenylalanine. L-Arogenate <=> L-Phenylalanine + H2O + CO2 (R00691, EC 4.2.1.51). Catalysed by chorismate mutase / prephenate dehydratase: pheA1.
* Indoleglycerol phosphate <=> Indole. Indoleglycerol phosphate <=> Indole + D-Glyceraldehyde 3-phosphate (R02340, EC 4.2.1.20). Catalysed by tryptophan synthase alpha chain: trpA; tryptophan synthase beta chain: trpB2; tryptophan synthase beta chain: trpB1.
* Indole => L-Tryptophan. L-Serine + Indole <=> L-Tryptophan + H2O (R00674, EC 4.2.1.20). Catalysed by tryptophan synthase alpha chain: trpA; tryptophan synthase beta chain: trpB2; tryptophan synthase beta chain: trpB1.

## Compounds on the reference map, across all species
Phosphoenolpyruvate; L-Tryptophan; L-Phenylalanine; L-Tyrosine; Anthranilate; 5-Phospho-alpha-D-ribose 1-diphosphate; Phenylpyruvate; 3,4-Dihydroxybenzoate; Chorismate; Prephenate; D-Erythrose 4-phosphate; Quinate; D-Fructose 1,6-bisphosphate; L-Aspartate 4-semialdehyde; Indole; Shikimate; 3-Hydroxybenzoate; L-Arogenate; 3-Dehydroquinate; D-Fructose 1-phosphate; 3-(4-Hydroxyphenyl)pyruvate; 5-O-(1-Carboxyvinyl)-3-phosphoshikimate; 1-(2-Carboxyphenylamino)-1-deoxy-D-ribulose 5-phosphate; 3-Dehydroshikimate; Shikimate 3-phosphate; Indoleglycerol phosphate; N-(5-Phospho-D-ribosyl)anthranilate; 2-Dehydro-3-deoxy-D-arabino-heptonate 7-phosphate; 6-Deoxy-5-ketofructose 1-phosphate; 2-Amino-3,7-dideoxy-D-threo-hept-6-ulosonic acid; L-Homophenylalanine; 2-Oxo-4-phenylbutyric acid; 2-Benzylmalic acid; 3-Benzylmalic acid; (4R,5R)-4,5-Dihydroxycyclohexa-1(6),2-diene-1-carboxylate

Name of this pathway: Phenylalanine, tyrosine and tryptophan biosynthesis - Acetobacterium woodii
KEGG pathway awo00400
Class: Metabolism > Amino acid metabolism

## Modules complete in this genome
* Shikimate pathway, phosphoenolpyruvate + erythrose-4P => chorismate (M00022)
* Tryptophan biosynthesis, chorismate => tryptophan (M00023)

## Related pathways
* Glycolysis / Gluconeogenesis; Pentose phosphate pathway; Ubiquinone and other terpenoid-quinone biosynthesis; Tyrosine metabolism; Phenylalanine metabolism; Tryptophan metabolism; Carbon fixation by Calvin cycle; Folate biosynthesis
